LOC105038568 targets
Elaeis guineensis, PlantRegMap

Product: zinc-finger homeodomain protein 3
Method: promoter scan with the factor's binding motif, no further support

Genes with the motif in their promoter (329):
atpB, LOC105031983, LOC105032037, LOC105032062, LOC105032092, LOC105032172, LOC105032295, LOC105032489, LOC105032564, LOC105032597, LOC105032825, LOC105032961, LOC105033051, LOC105033123, LOC105033236, LOC105033410, LOC105033447, LOC105033563, LOC105033578, LOC105033593, LOC105033645, LOC105033800, LOC105033862, LOC105033892, LOC105033976,
LOC105034053, LOC105034139, LOC105034161, LOC105034197, LOC105034326, LOC105034337, LOC105034584, LOC105034649, LOC105034732, LOC105034998, LOC105035028, LOC105035457, LOC105035517, LOC105035733, LOC105035758, LOC105036105, LOC105036192, LOC105036288, LOC105036359, LOC105036414, LOC105036505, LOC105036557, LOC105036576, LOC105036608, LOC105036621,
LOC105036623, LOC105036669, LOC105036926, LOC105037014, LOC105037142, LOC105037202, LOC105037304, LOC105037387, LOC105037572, LOC105037779, LOC105038036, LOC105038051, LOC105038054, LOC105038111, LOC105038343, LOC105038499, LOC105038801, LOC105039007, LOC105039051, LOC105039062, LOC105039125, LOC105039167, LOC105039231, LOC105039290, LOC105039314,
LOC105039325, LOC105039328, LOC105039398, LOC105039537, LOC105039586, LOC105039781, LOC105039824, LOC105039825, LOC105039834, LOC105039850, LOC105040040, LOC105040182, LOC105040188, LOC105040235, LOC105040279, LOC105040486, LOC105040539, LOC105040646, LOC105040767, LOC105040803, LOC105040896, LOC105040958, LOC105040967, LOC105041090, LOC105041095,
LOC105041231, LOC105041242, LOC105041294, LOC105041321, LOC105041340, LOC105041353, LOC105042051, LOC105042149, LOC105042301, LOC105042478, LOC105042486, LOC105042814, LOC105042868, LOC105042877, LOC105042897, LOC105042903, LOC105043005, LOC105043044, LOC105043171, LOC105043300, LOC105043382, LOC105043459, LOC105043507, LOC105043517, LOC105043560,
LOC105043614, LOC105043771, LOC105043811, LOC105043993, LOC105043994, LOC105044033, LOC105044063, LOC105044075, LOC105044437, LOC105044675, LOC105044708, LOC105044754, LOC105044787, LOC105044835, LOC105045086, LOC105045129, LOC105045384, LOC105045510, LOC105045529, LOC105045836, LOC105045981, LOC105046078, LOC105046147, LOC105046152, LOC105046194,
LOC105046217, LOC105046236, LOC105046472, LOC105046703, LOC105046757, LOC105046916, LOC105046977, LOC105047031, LOC105047100, LOC105047136, LOC105047424, LOC105047459, LOC105047727, LOC105047759, LOC105047770, LOC105047798, LOC105047800, LOC105047832, LOC105047932, LOC105047970, LOC105048000, LOC105048003, LOC105048059, LOC105048196, LOC105048236,
LOC105048269, LOC105048345, LOC105048363, LOC105048616, LOC105048783, LOC105048845, LOC105048982, LOC105049005, LOC105049018, LOC105049183, LOC105049281, LOC105049665, LOC105049872, LOC105050200, LOC105050307, LOC105050587, LOC105050833, LOC105051233, LOC105051345, LOC105051370, LOC105051409, LOC105051501, LOC105051506, LOC105051520, LOC105051627,
LOC105051739, LOC105051805, LOC105051868, LOC105051931, LOC105051973, LOC105052077, LOC105052166, LOC105052200, LOC105052209, LOC105052387, LOC105052391, LOC105052423, LOC105052506, LOC105052528, LOC105052714, LOC105052743, LOC105052821, LOC105052962, LOC105052973, LOC105052982, LOC105053014, LOC105053044, LOC105053341, LOC105053426, LOC105053435,
LOC105053490, LOC105053537, LOC105053575, LOC105053602, LOC105053789, LOC105053857, LOC105053864, LOC105054012, LOC105054080, LOC105054309, LOC105054444, LOC105054456, LOC105054488, LOC105054504, LOC105054526, LOC105054607, LOC105054697, LOC105054758, LOC105054760, LOC105054761, LOC105054870, LOC105054907, LOC105054972, LOC105055016, LOC105055172,
LOC105055581, LOC105055661, LOC105055699, LOC105055875, LOC105055907, LOC105056044, LOC105056171, LOC105056298, LOC105056307, LOC105056367, LOC105056451, LOC105056487, LOC105056567, LOC105056645, LOC105056700, LOC105056771, LOC105056796, LOC105056904, LOC105056937, LOC105056975, LOC105056992, LOC105057085, LOC105057152, LOC105057215, LOC105057578,
LOC105057581, LOC105057636, LOC105057893, LOC105058016, LOC105058039, LOC105058076, LOC105058112, LOC105058156, LOC105058201, LOC105058256, LOC105058451, LOC105058452, LOC105058604, LOC105058905, LOC105059007, LOC105059163, LOC105059183, LOC105059222, LOC105059246, LOC105059355, LOC105059465, LOC105059507, LOC105059588, LOC105059593, LOC105059760,
LOC105059779, LOC105059965, LOC105060057, LOC105060065, LOC105060176, LOC105060196, LOC105060201, LOC105060245, LOC105060358, LOC105060460, LOC105060521, LOC105060755, LOC105060979, LOC105061011, LOC105061045, LOC105061074, LOC105061111, LOC105061117, LOC105061166, LOC105061174, LOC105061255, LOC105061549, ndhG, TRNAG-CCC, TRNAI-UAU,
TRNAN-GUU, TRNAS-AGA, TRNAT-UGU, TRNAY-GUA
